Receptor: TMEM219
Organism: Ovis aries

Ligands in cell-cell communication lists:
IGFBP3: listed by ConnectomeDB2025; inferred from the human pair; PMID 20353938